Gluconeogenesis in Clavibacter michiganensis subsp. michiganensis

Class: Carbohydrate biosynthesis. Proteins placed by automatic annotation (unreviewed entries).

Member: fructose-bisphosphatase (EC 3.1.3.11). Genes: glpX (CMMCAS07_04260, A0A251XLR8)
  beta-D-fructose 1,6-bisphosphate + H2O = beta-D-fructose 6-phosphate + phosphate [RHEA:11064]
Member: triose-phosphate isomerase (EC 5.3.1.1). Genes: tpiA (CMMCAS07_18000, A0A251XDK6), pgk (CMMCAS07_12265, A0A251XIC0)
  D-glyceraldehyde 3-phosphate = dihydroxyacetone phosphate [RHEA:18585]
